One subsystem of EMBL GEMs Gilvimarinus polysaccharolyticus YN3, a genome-scale metabolic model of Gilvimarinus polysaccharolyticus YN3: 18 reactions and 9 genes.
The model file names no subsystems; reactions are grouped by the subsystem or pathway that their identifiers have in BiGG, VMH, KEGG or MetaCyc, so a group may be only a fragment of its pathway.

reaction | equation | compartment | EC | gene rule | PMID
Arsenate transporter (extracellular to periplasm) | Arsenate [extracellular space] <=> Arsenate [periplasm] | several | - | WP_049723143.1 or WP_049723412.1 | -
Fatty acid (dodecanoate) transport via facilitated irreversible diffusion (extracellular to periplasm) | Dodecanoate (n-C12:0) [extracellular space] => Dodecanoate (n-C12:0) [periplasm] | several | - | WP_049723336.1 | -
Fe-enterobactin transport via ton system (extracellular) | Fe-enterobactin [extracellular space] + H+ [periplasm] => H+ [cytosol] + Fe-enterobactin [periplasm] | several | - | - | -
Guanine transport via diffusion (extracellular to periplasm) | Guanine [extracellular space] <=> Guanine [periplasm] | several | - | WP_049723143.1 or WP_049723412.1 | -
Hexadecanoate transport via facilitated irreversible diffusion (extracellular to periplasm) | Hexadecanoate (n-C16:0) [extracellular space] => Hexadecanoate (n-C16:0) [periplasm] | several | - | WP_049723336.1 | -
Hexadecenoate transport via facilitated irreversible diffusion (extracellular to periplasm) | Hexadecenoate (n-C16:1) [extracellular space] => Hexadecenoate (n-C16:1) [periplasm] | several | - | WP_049723336.1 | -
4-hydroxyphenylacetate transport via diffusion (extracellular to periplasm) | 4-Hydroxyphenylacetate [extracellular space] <=> 4-Hydroxyphenylacetate [periplasm] | several | - | WP_049722652.1 or WP_049723321.1 | -
KDO(2)-lipid IV A transport via vector (periplasm to extracellular) | KDO(2)-lipid IV(A) [periplasm] => KDO(2)-lipid IV(A) [extracellular space] | several | - | - | -
Octadecanoate transport via facilitated irreversible diffusion (extracellular to periplasm) | Octadecanoate (n-C18:0) [extracellular space] => Octadecanoate (n-C18:0) [periplasm] | several | - | WP_049723336.1 | -
Octadecenoate (n-C18:1) transport via facilitated irreversible diffusion (extracellular to periplasm) | Octadecenoate (n-C18:1) [extracellular space] => Octadecenoate (n-C18:1) [periplasm] | several | - | WP_049723336.1 | -
Oxalate:Formate antiporter (extracellular to periplasm) | Oxalate [extracellular space] <=> Oxalate [periplasm] | several | - | WP_049723143.1 or WP_049723412.1 | -
Toluene  outer membrane porin transport | Toluene [extracellular space] <=> Toluene [periplasm] | several | - | WP_049723143.1 or WP_049723412.1 | -
Tetradecanoate transport via facilitated irreversible diffusion (extracellular to periplasm) | Tetradecanoate (n-C14:0) [extracellular space] => Tetradecanoate (n-C14:0) [periplasm] | several | - | WP_049723336.1 | -
Tetradecenoate transport via facilitated irreversible diffusion (extracellular to periplasm) | Tetradecenoate (n-C14:1) [extracellular space] => Tetradecenoate (n-C14:1) [periplasm] | several | - | WP_049723336.1 | -
Novobiocin transport via diffusion (extracellular to periplasm) | Novobiocin [extracellular space] <=> Novobiocin [periplasm] | several | - | none (spontaneous) | -
Novobiocin transport via TolC system | H+ [periplasm] + Novobiocin [periplasm] => H+ [cytosol] + Novobiocin [extracellular space] | several | - | (WP_049721189.1 and WP_049721190.1 and WP_049722691.1) or (WP_049721189.1 and WP_049722610.1 and WP_049722691.1) | -
Rifampin transport via diffusion (extracellular to periplasm) | Rifampin [extracellular space] <=> Rifampin [periplasm] | several | - | none (spontaneous) | -
Rifampin transport via TolC system | H+ [periplasm] + Rifampin [periplasm] => H+ [cytosol] + Rifampin [extracellular space] | several | - | (WP_049721189.1 and WP_049721190.1 and WP_049722691.1) or (WP_049721189.1 and WP_049722610.1 and WP_049722691.1) | -

Subsystem: Transport, Outer Membrane